2153354.10 (emmamglass/ProbioticsAndWomensHealth): fatty acid beta-oxidation II (peroxisome)
Organism: Klebsiella huaxiensis
3 reactions and 5 genes.
The model file names no subsystems; reactions are grouped by the subsystem or pathway that their identifiers have in BiGG, VMH, KEGG or MetaCyc, so a group may be only a fragment of its pathway.
Identifiers like klw:DA718_23020 are KEGG genes, often of other species, which seem to stand in for this genome's matching genes.

1. Acyl-Coa Oxidase (rxn35692_c), EC 1.3.3.6
   O2 + Myristoyl-CoA => H2O2 + (2E)-Tetradecenoyl-CoA  (cytosol)
   Genes: klw:DA718_23020 or rue:DT065_03685 or boz:DBV39_08730

2. Acyl-Coa Oxidase (rxn35691_c), EC 1.3.3.6
   Palmitoyl-CoA + O2 => H2O2 + (2E)-Hexadecenoyl-CoA  (cytosol)
   Genes: klw:DA718_23020 or rue:DT065_03685 or boz:DBV39_08730

3. Acyl-Coa Oxidase (rxn35693_c), EC 1.3.3.6
   O2 + Hexanoyl-CoA => H2O2 + (2E)-Hexenoyl-CoA  (cytosol)
   Genes: klw:DA718_23020 or ctc:CTC_01387 or hrb:Hrubri_2882 or rue:DT065_03685 or boz:DBV39_08730

Genes: klw:DA718_23020, rue:DT065_03685, boz:DBV39_08730, ctc:CTC_01387, hrb:Hrubri_2882